MapMan bin: Lipid metabolism > lipid degradation > fatty acid degradation > auxiliary degradation activities > dodecenoyl-CoA isomerase
Species: Trochodendron aralioides
Database: MapMan bin assignment (PLAZA 5.0)
Identifier: 5.7.3.5.1
Parent bin: Lipid metabolism > lipid degradation > fatty acid degradation > auxiliary degradation activities

Genes assigned to this bin (4):
TAR486G0003, TAR486G0005, TAR624G0040, TAR633G1763
